L-arginine degradation via ADI pathway in Limosilactobacillus rudii

Class: Amino-acid degradation. Proteins placed by automatic annotation (unreviewed entries).

Sub-pathway: carbamoyl phosphate from L-arginine
Step 1 of 2: arginine deiminase (EC 3.5.3.6). Genes: arcA (H5S09_08805, A0A7W3UMY4)
  L-arginine + H2O = L-citrulline + NH4(+) [RHEA:19597]
